A KEGG organism pathway
Organism: Shewanella zhangzhouensis (Prokaryotes > Bacteria > other Gammaproteobacteria > Shewanella)
The steps and any description are KEGG's general ones. This genome's genes are matched to them by orthology.

Reactions:
- 3-Hydroxy-3-(4-methylpent-3-en-1-yl)glutaryl-CoA => 7-Methyl-3-oxo-6-octenoyl-CoA. 3-Hydroxy-3-(4-methylpent-3-en-1-yl)glutaryl-CoA <=> 7-Methyl-3-oxo-6-octenoyl-CoA + Acetate (R08090, EC 4.1.3.4). Catalysed by hydroxymethylglutaryl-CoA lyase: K0H63_07290.
- 7-Methyl-3-oxo-6-octenoyl-CoA => 5-Methylhex-4-enoyl-CoA. 7-Methyl-3-oxo-6-octenoyl-CoA + CoA <=> 5-Methylhex-4-enoyl-CoA + Acetyl-CoA (R08091, EC 2.3.1.16). Catalysed by acetyl-CoA acyltransferase: fadA (K0H63_00100), fadI (K0H63_12105).
- (2E)-5-Methylhexa-2,4-dienoyl-CoA => 3-Hydroxy-5-methylhex-4-enoyl-CoA. (2E)-5-Methylhexa-2,4-dienoyl-CoA + H2O <=> 3-Hydroxy-5-methylhex-4-enoyl-CoA (R08093, EC 4.2.1.17). Catalysed by 3-hydroxyacyl-CoA dehydrogenase / enoyl-CoA hydratase / 3-hydroxybutyryl-CoA epimerase: fadJ (K0H63_12100); 3-hydroxyacyl-CoA dehydrogenase / enoyl-CoA hydratase / 3-hydroxybutyryl-CoA epimerase / enoyl-CoA isomerase: fadB (K0H63_00105).
- 3-Hydroxy-5-methylhex-4-enoyl-CoA => 5-Methyl-3-oxo-4-hexenoyl-CoA. 3-Hydroxy-5-methylhex-4-enoyl-CoA + NAD+ <=> 5-Methyl-3-oxo-4-hexenoyl-CoA + NADH + H+ (R08094, EC 1.1.1.35). Catalysed by 3-hydroxyacyl-CoA dehydrogenase / enoyl-CoA hydratase / 3-hydroxybutyryl-CoA epimerase: fadJ; 3-hydroxyacyl-CoA dehydrogenase / enoyl-CoA hydratase / 3-hydroxybutyryl-CoA epimerase / enoyl-CoA isomerase: fadB.
- 5-Methyl-3-oxo-4-hexenoyl-CoA => 3-Methylcrotonyl-CoA. 5-Methyl-3-oxo-4-hexenoyl-CoA + CoA <=> 3-Methylcrotonyl-CoA + Acetyl-CoA (R08095, EC 2.3.1.16). Catalysed by acetyl-CoA acyltransferase: fadA, fadI.
- cis-2-Methyl-5-isopropylhexa-2,5-dienoyl-CoA => 3-Hydroxy-2,6-dimethyl-5-methylene-heptanoyl-CoA. cis-2-Methyl-5-isopropylhexa-2,5-dienoyl-CoA + H2O <=> 3-Hydroxy-2,6-dimethyl-5-methylene-heptanoyl-CoA (R06411, EC 4.2.1.17). Catalysed by 3-hydroxyacyl-CoA dehydrogenase / enoyl-CoA hydratase / 3-hydroxybutyryl-CoA epimerase: fadJ; 3-hydroxyacyl-CoA dehydrogenase / enoyl-CoA hydratase / 3-hydroxybutyryl-CoA epimerase / enoyl-CoA isomerase: fadB.
- trans-2-Methyl-5-isopropylhexa-2,5-dienoyl-CoA => 3-Hydroxy-2,6-dimethyl-5-methylene-heptanoyl-CoA. trans-2-Methyl-5-isopropylhexa-2,5-dienoyl-CoA + H2O <=> 3-Hydroxy-2,6-dimethyl-5-methylene-heptanoyl-CoA (R06412, EC 4.2.1.17). Catalysed by 3-hydroxyacyl-CoA dehydrogenase / enoyl-CoA hydratase / 3-hydroxybutyryl-CoA epimerase: fadJ; 3-hydroxyacyl-CoA dehydrogenase / enoyl-CoA hydratase / 3-hydroxybutyryl-CoA epimerase / enoyl-CoA isomerase: fadB.

This pathway is Pinene, camphor and geraniol degradation - Shewanella zhangzhouensis.
KEGG pathway szh00907
Class: Metabolism > Metabolism of terpenoids and polyketides
